A KEGG organism pathway
Organism: Pseudomonas simiae PCL1751 (Prokaryotes > Bacteria > other Gammaproteobacteria > Pseudomonas)
Derived from the reference map by orthology, which does not show that the pathway is active here.

Reaction sequence 1:
(1) Pyruvate + Thiamin diphosphate => 2-(alpha-Hydroxyethyl)thiamine diphosphate. Pyruvate + Thiamin diphosphate <=> 2-(alpha-Hydroxyethyl)thiamine diphosphate + CO2 (R00014, EC 1.2.4.1). Catalysed by pyruvate dehydrogenase E1 component: aceE (PF1751_v1c04340), aceE (PF1751_v1c24450), aceE (PF1751_v1c33580).
(2) 2-(alpha-Hydroxyethyl)thiamine diphosphate + Enzyme N6-(lipoyl)lysine <=> [Dihydrolipoyllysine-residue acetyltransferase] S-acetyldihydrolipoyllysine + Thiamin diphosphate (R03270, EC 1.2.4.1). Catalysed by pyruvate dehydrogenase E1 component: aceE.
(3) [Dihydrolipoyllysine-residue acetyltransferase] S-acetyldihydrolipoyllysine => Acetyl-CoA + Enzyme N6-(dihydrolipoyl)lysine. Acetyl-CoA + Enzyme N6-(dihydrolipoyl)lysine <=> CoA + [Dihydrolipoyllysine-residue acetyltransferase] S-acetyldihydrolipoyllysine (R02569, EC 2.3.1.12). Catalysed by pyruvate dehydrogenase E2 component (dihydrolipoyllysine-residue acetyltransferase): aceF (PF1751_v1c04330), acoC (PF1751_v1c22180).
- Alternative to steps 1-3: Pyruvate => Acetyl-CoA. Pyruvate + CoA + NAD+ <=> Acetyl-CoA + CO2 + NADH + H+ (R00209, EC 1.2.1.104). Catalysed by pyruvate dehydrogenase E1 component: aceE; dihydrolipoyl dehydrogenase: lpd (PF1751_v1c17680), bkdC (PF1751_v1c34260); pyruvate dehydrogenase E2 component (dihydrolipoyllysine-residue acetyltransferase): aceF, acoC.
(4) Enzyme N6-(dihydrolipoyl)lysine <=> Enzyme N6-(lipoyl)lysine. Enzyme N6-(dihydrolipoyl)lysine + NAD+ <=> Enzyme N6-(lipoyl)lysine + NADH + H+ (R07618, EC 1.8.1.4). Catalysed by dihydrolipoyl dehydrogenase: lpd, bkdC.

Reaction sequence 2:
(1) Octanoyl-[acp] => [Lipoyl-carrier protein E2]-N6-octanoyl-L-lysine. Octanoyl-[acp] + Lipoyl-carrier protein E2 <=> [Lipoyl-carrier protein E2]-N6-octanoyl-L-lysine + Acyl-carrier protein (R12427, EC 2.3.1.181). Catalysed by lipoyl(octanoyl) transferase: lipB (PF1751_v1c48340).
(2) [Lipoyl-carrier protein E2]-N6-octanoyl-L-lysine => Enzyme N6-(dihydrolipoyl)lysine. [Lipoyl-carrier protein E2]-N6-octanoyl-L-lysine + [Fe-S] cluster scaffold protein carrying a [4Fe-4S]2+ cluster + 2 S-Adenosyl-L-methionine + 2 Reduced [2Fe-2S] ferredoxin + 8 H+ <=> Enzyme N6-(dihydrolipoyl)lysine + [Fe-S] cluster scaffold protein + 2 Hydrogen sulfide + 4 Fe2+ + 2 L-Methionine + 2 5'-Deoxyadenosine + 2 Oxidized [2Fe-2S] ferredoxin (R12423, EC 2.8.1.8). Catalysed by lipoyl synthase: lipA (PF1751_v1c48330).
(3) From the substrate of step 1: Octanoyl-[acp] => [Glycine cleavage system H]-N6-octanoyl-L-lysine. Octanoyl-[acp] + Glycine cleavage system H <=> [Glycine cleavage system H]-N6-octanoyl-L-lysine + Acyl-carrier protein (R12428, EC 2.3.1.181). Catalysed by lipoyl(octanoyl) transferase: lipB.
(4) [Glycine cleavage system H]-N6-octanoyl-L-lysine => Dihydrolipoylprotein. [Glycine cleavage system H]-N6-octanoyl-L-lysine + [Fe-S] cluster scaffold protein carrying a [4Fe-4S]2+ cluster + 2 S-Adenosyl-L-methionine + 2 Reduced [2Fe-2S] ferredoxin + 8 H+ <=> Dihydrolipoylprotein + [Fe-S] cluster scaffold protein + 2 Hydrogen sulfide + 4 Fe2+ + 2 L-Methionine + 2 5'-Deoxyadenosine + 2 Oxidized [2Fe-2S] ferredoxin (R12424, EC 2.8.1.8). Catalysed by lipoyl synthase: lipA.

Reaction sequence 3:
(1) Glycine + Lipoylprotein <=> [Protein]-S8-aminomethyldihydrolipoyllysine + CO2 (R03425, EC 1.4.4.2). Catalysed by glycine cleavage system P protein (glycine dehydrogenase): gcvP (PF1751_v1c43910).
(2) [Protein]-S8-aminomethyldihydrolipoyllysine + Tetrahydrofolate <=> Dihydrolipoylprotein + 5,10-Methylenetetrahydrofolate + Ammonia (R04125, EC 2.1.2.10). Catalysed by glycine cleavage system T protein (aminomethyltransferase): gcvT (PF1751_v1c43930), gcvT (PF1751_v1c52880).
(3) Dihydrolipoylprotein <=> Lipoylprotein. Dihydrolipoylprotein + NAD+ <=> Lipoylprotein + NADH + H+ (R03815, EC 1.8.1.4). Catalysed by dihydrolipoyl dehydrogenase: lpd, bkdC.
(4) From the substrate of step 2: Glycine + Tetrahydrofolate => Ammonia + 5,10-Methylenetetrahydrofolate. Glycine + Tetrahydrofolate + NAD+ <=> 5,10-Methylenetetrahydrofolate + Ammonia + CO2 + NADH + H+ (R01221, EC 1.4.1.27). Catalysed by glycine cleavage system P protein (glycine dehydrogenase): gcvP; dihydrolipoyl dehydrogenase: lpd, bkdC; glycine cleavage system T protein (aminomethyltransferase): gcvT.

Further reactions:
- Links Enzyme N6-(dihydrolipoyl)lysine + 2-Methylpropanoyl-CoA and [Dihydrolipoyllysine-residue (2-methylpropanoyl)transferase] S-(2-methylpropanoyl)dihydrolipoyllysine. 2-Methylpropanoyl-CoA + Enzyme N6-(dihydrolipoyl)lysine <=> CoA + [Dihydrolipoyllysine-residue (2-methylpropanoyl)transferase] S-(2-methylpropanoyl)dihydrolipoyllysine (R02662, EC 2.3.1.168). Catalysed by 2-oxoisovalerate dehydrogenase E2 component (dihydrolipoyl transacylase): bkdB (PF1751_v1c34250).
- Links Enzyme N6-(dihydrolipoyl)lysine + (S)-2-Methylbutanoyl-CoA and [Dihydrolipoyllysine-residue (2-methylpropanoyl)transferase] S-(2-methylbutanoyl)dihydrolipoyllysine. (S)-2-Methylbutanoyl-CoA + Enzyme N6-(dihydrolipoyl)lysine <=> CoA + [Dihydrolipoyllysine-residue (2-methylpropanoyl)transferase] S-(2-methylbutanoyl)dihydrolipoyllysine (R03174, EC 2.3.1.168). Catalysed by 2-oxoisovalerate dehydrogenase E2 component (dihydrolipoyl transacylase): bkdB.
- Links Enzyme N6-(dihydrolipoyl)lysine + 3-Methylbutanoyl-CoA and [Dihydrolipoyllysine-residue (2-methylpropanoyl)transferase] S-(3-methylbutanoyl)dihydrolipoyllysine. 3-Methylbutanoyl-CoA + Enzyme N6-(dihydrolipoyl)lysine <=> CoA + [Dihydrolipoyllysine-residue (2-methylpropanoyl)transferase] S-(3-methylbutanoyl)dihydrolipoyllysine (R04097, EC 2.3.1.168). Catalysed by 2-oxoisovalerate dehydrogenase E2 component (dihydrolipoyl transacylase): bkdB.
- 2-Oxoglutarate + Thiamin diphosphate => 3-Carboxy-1-hydroxypropyl-ThPP. 2-Oxoglutarate + Thiamin diphosphate <=> 3-Carboxy-1-hydroxypropyl-ThPP + CO2 (R00621, EC 1.2.4.2). Catalysed by 2-oxoglutarate dehydrogenase E1 component: sucA (PF1751_v1c17660).
- 3-Carboxy-1-hydroxypropyl-ThPP + Enzyme N6-(lipoyl)lysine <=> [Dihydrolipoyllysine-residue succinyltransferase] S-succinyldihydrolipoyllysine + Thiamin diphosphate (R03316, EC 1.2.4.2). Catalysed by 2-oxoglutarate dehydrogenase E1 component: sucA.
- Links Thiamin diphosphate + 3-Methyl-2-oxobutanoic acid and 2-Methyl-1-hydroxypropyl-ThPP. 3-Methyl-2-oxobutanoic acid + Thiamin diphosphate <=> 2-Methyl-1-hydroxypropyl-ThPP + CO2 (R07599, EC 1.2.4.4). Catalysed by 2-oxoisovalerate dehydrogenase E1 component subunit alpha: bkdA1 (PF1751_v1c34230); 2-oxoisovalerate dehydrogenase E1 component subunit beta: bkdA2 (PF1751_v1c34240).
- Links 2-Methyl-1-hydroxypropyl-ThPP + Enzyme N6-(lipoyl)lysine and Thiamin diphosphate + [Dihydrolipoyllysine-residue (2-methylpropanoyl)transferase] S-(2-methylpropanoyl)dihydrolipoyllysine. 2-Methyl-1-hydroxypropyl-ThPP + Enzyme N6-(lipoyl)lysine <=> [Dihydrolipoyllysine-residue (2-methylpropanoyl)transferase] S-(2-methylpropanoyl)dihydrolipoyllysine + Thiamin diphosphate (R07600, EC 1.2.4.4). Catalysed by 2-oxoisovalerate dehydrogenase E1 component subunit alpha: bkdA1; 2-oxoisovalerate dehydrogenase E1 component subunit beta: bkdA2.
- Links Thiamin diphosphate + 4-Methyl-2-oxopentanoate and 3-Methyl-1-hydroxybutyl-ThPP. 4-Methyl-2-oxopentanoate + Thiamin diphosphate <=> 3-Methyl-1-hydroxybutyl-ThPP + CO2 (R07601, EC 1.2.4.4). Catalysed by 2-oxoisovalerate dehydrogenase E1 component subunit alpha: bkdA1; 2-oxoisovalerate dehydrogenase E1 component subunit beta: bkdA2.
- Links 3-Methyl-1-hydroxybutyl-ThPP + Enzyme N6-(lipoyl)lysine and Thiamin diphosphate + [Dihydrolipoyllysine-residue (2-methylpropanoyl)transferase] S-(3-methylbutanoyl)dihydrolipoyllysine. 3-Methyl-1-hydroxybutyl-ThPP + Enzyme N6-(lipoyl)lysine <=> [Dihydrolipoyllysine-residue (2-methylpropanoyl)transferase] S-(3-methylbutanoyl)dihydrolipoyllysine + Thiamin diphosphate (R07602, EC 1.2.4.4). Catalysed by 2-oxoisovalerate dehydrogenase E1 component subunit alpha: bkdA1; 2-oxoisovalerate dehydrogenase E1 component subunit beta: bkdA2.
- Links Thiamin diphosphate + (S)-3-Methyl-2-oxopentanoic acid and 2-Methyl-1-hydroxybutyl-ThPP. (S)-3-Methyl-2-oxopentanoic acid + Thiamin diphosphate <=> 2-Methyl-1-hydroxybutyl-ThPP + CO2 (R07603, EC 1.2.4.4). Catalysed by 2-oxoisovalerate dehydrogenase E1 component subunit alpha: bkdA1; 2-oxoisovalerate dehydrogenase E1 component subunit beta: bkdA2.
- Links 2-Methyl-1-hydroxybutyl-ThPP + Enzyme N6-(lipoyl)lysine and Thiamin diphosphate + [Dihydrolipoyllysine-residue (2-methylpropanoyl)transferase] S-(2-methylbutanoyl)dihydrolipoyllysine. 2-Methyl-1-hydroxybutyl-ThPP + Enzyme N6-(lipoyl)lysine <=> [Dihydrolipoyllysine-residue (2-methylpropanoyl)transferase] S-(2-methylbutanoyl)dihydrolipoyllysine + Thiamin diphosphate (R07604, EC 1.2.4.4). Catalysed by 2-oxoisovalerate dehydrogenase E1 component subunit alpha: bkdA1; 2-oxoisovalerate dehydrogenase E1 component subunit beta: bkdA2.
- [Dihydrolipoyllysine-residue succinyltransferase] S-glutaryldihydrolipoyllysine => Enzyme N6-(dihydrolipoyl)lysine + Glutaryl-CoA. Glutaryl-CoA + Enzyme N6-(dihydrolipoyl)lysine <=> CoA + [Dihydrolipoyllysine-residue succinyltransferase] S-glutaryldihydrolipoyllysine (R02571, EC 2.3.1.61). Catalysed by 2-oxoglutarate dehydrogenase E2 component (dihydrolipoamide succinyltransferase): sucB (PF1751_v1c17670).
- [Dihydrolipoyllysine-residue succinyltransferase] S-succinyldihydrolipoyllysine => Succinyl-CoA + Enzyme N6-(dihydrolipoyl)lysine. Succinyl-CoA + Enzyme N6-(dihydrolipoyl)lysine <=> CoA + [Dihydrolipoyllysine-residue succinyltransferase] S-succinyldihydrolipoyllysine (R02570, EC 2.3.1.61). Catalysed by 2-oxoglutarate dehydrogenase E2 component (dihydrolipoamide succinyltransferase): sucB.

Name of this pathway: Lipoic acid metabolism - Pseudomonas simiae PCL1751
KEGG pathway pfw00785
Class: Metabolism > Metabolism of cofactors and vitamins

Modules complete in this genome:
- Glycine cleavage system (M00621)
- Pyruvate oxidation, pyruvate => acetyl-CoA (M00307)
- Lipoic acid biosynthesis, plants and bacteria, octanoyl-ACP => dihydrolipoyl-E2/H (M00881)
